# LOC104801536 targets

Organism: Tarenaya hassleriana
Source: PlantRegMap
Method: promoter motif matches that lie in conserved elements or pass the FunTFBS conservation filter

Targets with a functional binding site (FunTFBS) (191):
LOC104810388, LOC104804148, LOC104817487, LOC104827603, LOC104807700, LOC104812070, LOC104804526, LOC104820355, LOC104809868, LOC104817251, LOC104812366, LOC104804713, LOC104805660, LOC104814932, LOC104806226, LOC104809511, LOC104807459, LOC104821967, LOC104815514, LOC104814910, LOC104809056, LOC104820080, LOC104805276, LOC104820325, LOC104827644,
LOC104813028, TRNAE-CUC, LOC104819188, LOC104801245, LOC104826073, LOC104813990, LOC104807234, LOC104822477, LOC104810394, LOC104819549, LOC104820749, LOC104805955, LOC104799735, LOC104806482, LOC104820291, LOC104818439, LOC104813279, LOC104823056, LOC104802651, LOC104810481, LOC104810782, LOC104825155, LOC104802529, LOC104813076, LOC104821246,
LOC104807544, LOC104811678, LOC104815062, LOC104805093, LOC104824871, LOC104813883, LOC104804379, LOC104806407, LOC104815344, LOC104819011, LOC104822973, LOC104823336, LOC104815384, LOC104816562, LOC104813812, LOC104804453, LOC104820155, LOC104824608, LOC104805943, LOC104813991, LOC104811087, LOC104826597, LOC104822751, LOC104811790, LOC104822779,
LOC104805973, LOC104801005, LOC104822576, LOC104813448, LOC104821191, LOC104805216, TRNAH-GUG, LOC104820387, LOC104814172, LOC104808804, LOC104804430, LOC104819910, LOC104800128, LOC104813813, LOC104801705, LOC104812557, LOC104805981, LOC104815183, LOC104817267, LOC104802444, LOC104812116, LOC104819266, LOC104826984, LOC104802670, LOC104800513,
LOC104799376, LOC104803935, LOC104813682, LOC104810895, LOC104806161, LOC104806296, LOC104825305, LOC104806877, LOC104800979, LOC104811568, LOC104811287, LOC104825040, LOC104813385, LOC104813868, LOC104803571, LOC104819826, LOC104814065, LOC104822359, LOC104800034, LOC104803194, LOC104808787, LOC104806815, LOC104822255, TRNAV-CAC, LOC104821315,
LOC104815607, LOC104802568, LOC104809912, LOC104810346, LOC104821640, LOC104821536, LOC104820775, LOC104820512, LOC104825300, LOC104812364, LOC104808679, LOC104804151, LOC104826957, LOC104814067, LOC104798961, LOC104798860, LOC104811850, LOC104801523, LOC104825896, LOC104804908, LOC104804234, LOC104824808, LOC104812712, LOC104812711, LOC104798459,
LOC104814805, LOC104824777, LOC104811269, LOC104816660, LOC104815997, LOC104806431, LOC104826907, LOC104821324, LOC104808803, LOC104802761, LOC104803098, LOC104813491, LOC104818985, TRNAK-CUU, LOC104807233, LOC104804950, LOC104818390, LOC104823257, LOC104825147, LOC104822595, LOC104809679, LOC104823598, LOC104812943, LOC104822102, LOC104806409,
LOC104826604, LOC104826391, LOC104813896, LOC104815687, LOC104822101, LOC104814410, LOC104816018, LOC104822127, LOC104803448, LOC104824779, LOC104799436, LOC104825614, LOC104813272, LOC104805355, LOC104802827, LOC104824831

Targets with a motif in a conserved element (793):
LOC104798416 LOC104798432 LOC104798467 LOC104798512 LOC104798522 LOC104798540 LOC104798553 LOC104798555 LOC104798558 LOC104798572 LOC104798611 LOC104798675 LOC104798690 LOC104798856 LOC104798862 LOC104798945 LOC104798974 LOC104799162 LOC104799184 LOC104799189 LOC104799313 LOC104799322 LOC104799327 LOC104799393 LOC104799424
LOC104799465 LOC104799510 LOC104799608 LOC104799616 LOC104799691 LOC104799697 LOC104799736 LOC104799737 LOC104799779 LOC104799782 LOC104799787 LOC104799902 LOC104800097 LOC104800098 LOC104800117 LOC104800118 LOC104800147 LOC104800185 LOC104800213 LOC104800230 LOC104800260 LOC104800328 LOC104800342 LOC104800356 LOC104800359
LOC104800364 LOC104800526 LOC104800589 LOC104800759 LOC104800768 LOC104800818 LOC104800843 LOC104800852 LOC104800908 LOC104800913 LOC104800914 LOC104800942 LOC104800987 LOC104800992 LOC104800996 LOC104801019 LOC104801062 LOC104801081 LOC104801083 LOC104801085 LOC104801138 LOC104801157 LOC104801159 LOC104801168 LOC104801178
LOC104801209 LOC104801212 LOC104801243 LOC104801254 LOC104801266 LOC104801284 LOC104801290 LOC104801385 LOC104801386 LOC104801390 LOC104801409 LOC104801449 LOC104801450 LOC104801458 LOC104801571 LOC104801575 LOC104801622 LOC104801623 LOC104801664 LOC104801748 LOC104801766 LOC104801800 LOC104801892 LOC104801910 LOC104801941
LOC104802077 LOC104802083 LOC104802173 LOC104802307 LOC104802347 LOC104802348 LOC104802393 LOC104802406 LOC104802422 LOC104802456 LOC104802464 LOC104802501 LOC104802684 LOC104802806 LOC104802823 LOC104802850 LOC104802866 LOC104802873 LOC104802927 LOC104802959 LOC104802967 LOC104802972 LOC104802995 LOC104803026 LOC104803044
LOC104803061 LOC104803064 LOC104803072 LOC104803140 LOC104803159 LOC104803200 LOC104803216 LOC104803239 LOC104803260 LOC104803330 LOC104803368 LOC104803509 LOC104803607 LOC104803610 LOC104803678 LOC104803712 LOC104803762 LOC104803837 LOC104803865 LOC104803872 LOC104803876 LOC104804012 LOC104804033 LOC104804050 LOC104804070
LOC104804085 LOC104804128 LOC104804140 LOC104804155 LOC104804156 LOC104804180 LOC104804192 LOC104804215 LOC104804218 LOC104804259 LOC104804388 LOC104804433 LOC104804435 LOC104804457 LOC104804538 LOC104804582 LOC104804583 LOC104804585 LOC104804650 LOC104804696 LOC104804811 LOC104804819 LOC104804820 LOC104804828 LOC104804918
LOC104804920 LOC104804936 LOC104805026 LOC104805045 LOC104805049 LOC104805050 LOC104805058 LOC104805082 LOC104805083 LOC104805158 LOC104805273 LOC104805275 LOC104805277 LOC104805293 LOC104805347 LOC104805368 LOC104805579 LOC104805698 LOC104805706 LOC104805873 LOC104805917 LOC104805942 LOC104805951 LOC104805953 LOC104805983
LOC104805984 LOC104806032 LOC104806095 LOC104806115 LOC104806204 LOC104806421 LOC104806447 LOC104806454 LOC104806464 LOC104806577 LOC104806662 LOC104806669 LOC104806697 LOC104806710 LOC104806788 LOC104806801 LOC104806805 LOC104806946 LOC104806999 LOC104807034 LOC104807057 LOC104807133 LOC104807157 LOC104807164 LOC104807235
LOC104807322 LOC104807330 LOC104807341 LOC104807342 LOC104807416 LOC104807423 LOC104807433 LOC104807553 LOC104807576 LOC104807591 LOC104807683 LOC104807711 LOC104807819 LOC104807850 LOC104808023 LOC104808048 LOC104808092 LOC104808134 LOC104808137 LOC104808159 LOC104808203 LOC104808209 LOC104808210 LOC104808244 LOC104808262
LOC104808343 LOC104808350 LOC104808354 LOC104808357 LOC104808362 LOC104808373 LOC104808428 LOC104808522 LOC104808573 LOC104808722 LOC104808728 LOC104808802 LOC104808828 LOC104808868 LOC104808878 LOC104808881 LOC104808887 LOC104808929 LOC104808932 LOC104809004 LOC104809006 LOC104809025 LOC104809072 LOC104809173 LOC104809304
LOC104809305 LOC104809318 LOC104809357 LOC104809395 LOC104809418 LOC104809433 LOC104809492 LOC104809493 LOC104809526 LOC104809568 LOC104809571 LOC104809705 LOC104809758 LOC104809761 LOC104809791 LOC104809823 LOC104809859 LOC104809871 LOC104809909 LOC104809940 LOC104809944 LOC104809959 LOC104809967 LOC104809977 LOC104810169
LOC104810436 LOC104810464 LOC104810508 LOC104810527 LOC104810695 LOC104810742 LOC104810775 LOC104810778 LOC104810810 LOC104810861 LOC104810870 LOC104810925 LOC104810926 LOC104810955 LOC104811064 LOC104811207 LOC104811280 LOC104811305 LOC104811320 LOC104811518 LOC104811595 LOC104811600 LOC104811605 LOC104811613 LOC104811627
LOC104811644 LOC104811654 LOC104811664 LOC104811687 LOC104811692 LOC104811703 LOC104811708 LOC104811777 LOC104811792 LOC104811804 LOC104811851 LOC104811866 LOC104811867 LOC104811875 LOC104811977 LOC104812100 LOC104812129 LOC104812144 LOC104812225 LOC104812233 LOC104812396 LOC104812397 LOC104812408 LOC104812413 LOC104812527
LOC104812640 LOC104812644 LOC104812649 LOC104812713 LOC104812737 LOC104812740 LOC104812752 LOC104812753 LOC104812807 LOC104812814 LOC104812907 LOC104812947 LOC104813067 LOC104813089 LOC104813121 LOC104813141 LOC104813291 LOC104813322 LOC104813345 LOC104813386 LOC104813387 LOC104813425 LOC104813426 LOC104813429 LOC104813431
LOC104813432 LOC104813509 LOC104813512 LOC104813534 LOC104813550 LOC104813619 LOC104813677 LOC104813679 LOC104813701 LOC104813703 LOC104813728 LOC104813851 LOC104813901 LOC104813910 LOC104813945 LOC104813964 LOC104813998 LOC104814011 LOC104814090 LOC104814129 LOC104814223 LOC104814247 LOC104814268 LOC104814295 LOC104814335
LOC104814343 LOC104814352 LOC104814394 LOC104814398 LOC104814434 LOC104814437 LOC104814455 LOC104814456 LOC104814494 LOC104814496 LOC104814509 LOC104814518 LOC104814557 LOC104814610 LOC104814696 LOC104814704 LOC104814709 LOC104814744 LOC104814761 LOC104814783 LOC104814830 LOC104814862 LOC104814902 LOC104814958 LOC104815072
LOC104815109 LOC104815126 LOC104815198 LOC104815216 LOC104815251 LOC104815321 LOC104815405 LOC104815410 LOC104815430 LOC104815431 LOC104815435 LOC104815437 LOC104815457 LOC104815580 LOC104815605 LOC104815770 LOC104815832 LOC104815902 LOC104815924 LOC104815941 LOC104815942 LOC104815959 LOC104815960 LOC104816036 LOC104816038
LOC104816085 LOC104816106 LOC104816122 LOC104816181 LOC104816191 LOC104816192 LOC104816257 LOC104816284 LOC104816288 LOC104816292 LOC104816315 LOC104816332 LOC104816386 LOC104816387 LOC104816409 LOC104816541 LOC104816548 LOC104816551 LOC104816558 LOC104816605 LOC104816619 LOC104816649 LOC104816653 LOC104816666 LOC104816668
LOC104816691 LOC104816699 LOC104816770 LOC104816803 LOC104816957 LOC104817007 LOC104817108 LOC104817143 LOC104817188 LOC104817195 LOC104817235 LOC104817237 LOC104817239 LOC104817263 LOC104817429 LOC104817430 LOC104817433 LOC104817435 LOC104817449 LOC104817462 LOC104817472 LOC104817488 LOC104817526 LOC104817531 LOC104817545
LOC104817630 LOC104817684 LOC104817781 LOC104817798 LOC104817853 LOC104817915 LOC104817933 LOC104817981 LOC104817982 LOC104818041 LOC104818055 LOC104818147 LOC104818173 LOC104818220 LOC104818354 LOC104818422 LOC104818436 LOC104818437 LOC104818445 LOC104818453 LOC104818455 LOC104818458 LOC104818505 LOC104818510 LOC104818564
LOC104818632 LOC104818639 LOC104818662 LOC104818683 LOC104818700 LOC104818703 LOC104818788 LOC104818792 LOC104818820 LOC104819064 LOC104819103 LOC104819155 LOC104819171 LOC104819243 LOC104819304 LOC104819346 LOC104819377 LOC104819443 LOC104819509 LOC104819519 LOC104819574 LOC104819582 LOC104819590 LOC104819641 LOC104819643
LOC104819665 LOC104819684 LOC104819712 LOC104819757 LOC104819769 LOC104819783 LOC104819799 LOC104819837 LOC104819858 LOC104819874 LOC104819875 LOC104820013 LOC104820015 LOC104820110 LOC104820134 LOC104820150 LOC104820190 LOC104820201 LOC104820211 LOC104820269 LOC104820270 LOC104820309 LOC104820346 LOC104820391 LOC104820496
LOC104820506 LOC104820615 LOC104820649 LOC104820660 LOC104820665 LOC104820703 LOC104820731 LOC104820844 LOC104820845 LOC104820901 LOC104820911 LOC104820926 LOC104820965 LOC104820978 LOC104820991 LOC104821006 LOC104821013 LOC104821028 LOC104821131 LOC104821134 LOC104821148 LOC104821177 LOC104821186 LOC104821203 LOC104821312
LOC104821313 LOC104821333 LOC104821522 LOC104821558 LOC104821561 LOC104821598 LOC104821699 LOC104821744 LOC104821777 LOC104821822 LOC104821861 LOC104821911 LOC104821933 LOC104822005 LOC104822019 LOC104822078 LOC104822079 LOC104822080 LOC104822124 LOC104822240 LOC104822261 LOC104822298 LOC104822411 LOC104822432 LOC104822473
LOC104822493 LOC104822523 LOC104822564 LOC104822607 LOC104822714 LOC104822725 LOC104822767 LOC104822781 LOC104822787 LOC104822827 LOC104822877 LOC104822891 LOC104822893 LOC104822899 LOC104823077 LOC104823151 LOC104823182 LOC104823196 LOC104823197 LOC104823230 LOC104823244 LOC104823250 LOC104823252 LOC104823265 LOC104823304
LOC104823309 LOC104823361 LOC104823404 LOC104823447 LOC104823505 LOC104823610 LOC104823621 LOC104823706 LOC104823831 LOC104823854 LOC104823863 LOC104823893 LOC104823904 LOC104823905 LOC104823972 LOC104823974 LOC104823976 LOC104824065 LOC104824095 LOC104824123 LOC104824159 LOC104824175 LOC104824230 LOC104824234 LOC104824273
LOC104824318 LOC104824401 LOC104824406 LOC104824436 LOC104824554 LOC104824561 LOC104824599 LOC104824707 LOC104824709 LOC104824738 LOC104824825 LOC104824828 LOC104824948 LOC104824951 LOC104824968 LOC104824995 LOC104825037 LOC104825042 LOC104825078 LOC104825301 LOC104825342 LOC104825382 LOC104825429 LOC104825471 LOC104825515
LOC104825529 LOC104825641 LOC104825659 LOC104825662 LOC104825729 LOC104825742 LOC104825805 LOC104825830 LOC104825847 LOC104825915 LOC104825966 LOC104826004 LOC104826013 LOC104826096 LOC104826159 LOC104826160 LOC104826204 LOC104826209 LOC104826226 LOC104826227 LOC104826245 LOC104826293 LOC104826294 LOC104826298 LOC104826309
LOC104826329 LOC104826378 LOC104826390 LOC104826426 LOC104826459 LOC104826504 LOC104826589 LOC104826631 LOC104826663 LOC104826688 LOC104826728 LOC104826729 LOC104826751 LOC104826752 LOC104826851 LOC104826874 LOC104826923 LOC104826981 LOC104826986 LOC104826990 LOC104827037 LOC104827077 LOC104827105 LOC104827121 LOC104827130
LOC104827164 LOC104827223 LOC104827229 LOC104827295 LOC104827336 LOC104827347 LOC104827358 LOC104827390 LOC104827399 LOC104827401 LOC104827422 LOC104827432 LOC104827465 LOC104827476 LOC104827541 LOC104827544 LOC104827545 LOC104827583 LOC104827598 LOC104827645 LOC104827651 LOC104827673 LOC104827684 LOC104827698 LOC104827740
TRNAA-AGC TRNAD-GUC TRNAF-GAA TRNAG-CCC TRNAG-GCC TRNAG-UCC TRNAI-UAU TRNAL-CAA TRNAL-UAA TRNAM-CAU TRNAP-AGG TRNAS-CGA TRNAS-UGA TRNAT-AGU TRNAV-AAC TRNAV-UAC TRNAW-CCA TRNAY-GUA

Product: LOB domain-containing protein 13-like
